A KEGG organism pathway
Organism: Anopheles stephensi (Asian malaria mosquito) (Eukaryotes > Animals > Insects > Diptera)
Derived from the reference map by orthology, which does not show that the pathway is active here.

Reaction sequence 1:
(1) [Protein]-L-serine => (Xyl)1 (Ser)1. UDP-D-xylose + [Protein]-L-serine <=> UDP + G00154 (R05925, EC 2.4.2.26). Catalysed by protein xylosyltransferase: oxt (118509834).
(2) (Xyl)1 (Ser)1 => (Gal)1 (Xyl)1 (Ser)1. UDP-D-galactose + G00154 <=> UDP + G00155 (R05926, EC 2.4.1.133). Catalysed by xylosylprotein 4-beta-galactosyltransferase: beta4GalT7 (118510664).
(3) (Gal)1 (Xyl)1 (Ser)1 => (Gal)2 (Xyl)1 (Ser)1. UDP-D-galactose + G00155 <=> UDP + G00156 (R05927, EC 2.4.1.134). Catalysed by galactosylxylosylprotein 3-beta-galactosyltransferase: beta3GalTII (118512538).
(4) (Gal)2 (Xyl)1 (Ser)1 => (Gal)2 (GlcA)1 (Xyl)1 (Ser)1. UDP-D-glucuronate + G00156 <=> UDP + G00157 (R05928, EC 2.4.1.135). Catalysed by galactosylgalactosylxylosylprotein 3-beta-glucuronosyltransferase 3: GlcAT-I (118506269).

Reaction sequence 2:
(1) (Gal)2 (GlcA)1 (Xyl)1 (Ser)1 => (Gal)2 (GlcA)1 (GlcNAc)1 (Xyl)1 (Ser)1. UDP-N-acetyl-D-glucosamine + G00157 <=> UDP + G00162 (R05930, EC 2.4.1.223). Catalysed by alpha-1,4-N-acetylglucosaminyltransferase EXTL3: botv (118505138).
(2) (Gal)2 (GlcA)1 (GlcNAc)1 (Xyl)1 (Ser)1 => (Gal)2 (GlcA)2 (GlcNAc)1 (Xyl)1 (Ser)1. UDP-D-glucuronate + G00162 <=> UDP + G00163 (R05935, EC 2.4.1.225). Catalysed by glucuronyl/N-acetylglucosaminyl transferase EXT1: ttv (118503312); glucuronyl/N-acetylglucosaminyl transferase EXT2: sotv (118509916).
(3) (Gal)2 (GlcA)2 (GlcNAc)1 (Xyl)1 (Ser)1 => (Gal)2 (GlcA)2 (GlcNAc)2 (Xyl)1 (Ser)1. UDP-N-acetyl-D-glucosamine + G00163 <=> UDP + G00164 (R05936, EC 2.4.1.224). Catalysed by alpha-1,4-N-acetylglucosaminyltransferase EXTL3: botv.

Further reactions:
* G00164 + UDP-D-glucuronate <=> G00165 + UDP (R10138, EC 2.4.1.225). Catalysed by glucuronyl/N-acetylglucosaminyl transferase EXT1: ttv; glucuronyl/N-acetylglucosaminyl transferase EXT2: sotv.
* G00165 + UDP-N-acetyl-D-glucosamine <=> G13062 + UDP (R10139, EC 2.4.1.224). Catalysed by glucuronyl/N-acetylglucosaminyl transferase EXT1: ttv; glucuronyl/N-acetylglucosaminyl transferase EXT2: sotv.

Other genes on the map:
* sfl (118509501): bifunctional heparan sulfate N-deacetylase/N-sulfotransferase [K02577; EC 3.5.1.-, 2.8.2.8]
* Hsepi (118510552): D-glucuronyl C5-epimerase B [K01793; EC 5.1.3.17]
* Hs2st (118513685): heparin sulfate O-sulfotransferase [K02513; EC 2.8.2.-]
* Hs6st (118506433): heparan-sulfate 6-O-sulfotransferase 2 [K02514; EC 2.8.2.-]
* Hs3st-B (118510300): heparan sulfate glucosamine 3-O-sulfotransferase 6 [K07809; EC 2.8.2.30]
* Hs3st-A (118511338): heparan sulfate glucosamine 3-O-sulfotransferase 5 isoform X1 [K08104; EC 2.8.2.23]

This pathway is Glycosaminoglycan biosynthesis - heparan sulfate / heparin - Anopheles stephensi (Asian malaria mosquito).
KEGG pathway aste00534
Class: Metabolism > Glycan biosynthesis and metabolism

Heparan sulfate (HS) and heparin (Hep) are glycosaminoglycans with repeating disaccharide units that consist of alternating residues of alpha-D-glucosamine (GlcN) and uronic acid, the latter being either beta-D-glucuronic acid (GlcA) or alpha-L-iduronic acid (IdoA). In these sugar residues, sulfation modification may be performed at various positions. Structural studies show that Hep possesses a higher degree of sulfation than HS. The biosynthesis of HS/Hep occurs with the addition of the first GlcNAc residue by EXTL3 glycosyltransferase after completion of tetrasaccharide linkage region attached to serine residue of a core protein. The chain polymeraization is then catalyzed by EXT1 and EXT2 transferases. As the chain polymerizes, HS/Hep undergoes a series of modification reactions including N-deacetylation, N-sulfation, epimerization, and subsequently O-sulfation. As final products of biosynthesis, HS is present in the form of hepran sulfate proteoglycan (HSPG) whereas Hep exists as a sugar chain without a core protein. The proteoglycan families with HS, as well as CS (chondroitin sulfate), DS (dermatan sulfate), and KS (keratan sulfate), are composed of two main types depending on the subcellular locations: cell membrane and extracellular matrix. HS/Hep has been shown to bind to a variety of molecules, such as growth factors, chemokines, morphogens, and extracellular matrix components.

Modules complete in this genome:
* Glycosaminoglycan biosynthesis, linkage tetrasaccharide (M00057)
* Glycosaminoglycan biosynthesis, heparan sulfate backbone (M00059)
